Glycine, serine and threonine metabolism - Stenotrophomonas geniculata
KEGG pathway sgen00260
Organism: Stenotrophomonas geniculata (Prokaryotes > Bacteria > other Gammaproteobacteria > Stenotrophomonas)
Projected from a reference pathway through KEGG orthologs, so not all of it need apply to this organism.
Class: Metabolism > Amino acid metabolism

Threonine biosynthesis, aspartate => homoserine => threonine (module M00018, complete in this genome)
Step 1: L-Aspartate => 4-Phospho-L-aspartate. ATP + L-Aspartate <=> ADP + 4-Phospho-L-aspartate (R00480, EC 2.7.2.4). Catalysed by bifunctional aspartokinase / homoserine dehydrogenase 1: thrA (RKE57_09310); bifunctional diaminopimelate decarboxylase / aspartate kinase: RKE57_05045.
Step 2: 4-Phospho-L-aspartate => L-Aspartate 4-semialdehyde. L-Aspartate 4-semialdehyde + Orthophosphate + NADP+ <=> 4-Phospho-L-aspartate + NADPH + H+ (R02291, EC 1.2.1.11). Catalysed by aspartate-semialdehyde dehydrogenase: RKE57_14905.
Step 3: L-Aspartate 4-semialdehyde <=> L-Homoserine. L-Homoserine + NAD+ <=> L-Aspartate 4-semialdehyde + NADH + H+ (R01773, EC 1.1.1.3). Catalysed by homoserine dehydrogenase: RKE57_15845; bifunctional aspartokinase / homoserine dehydrogenase 1: thrA. Alternatively: L-Homoserine + NADP+ <=> L-Aspartate 4-semialdehyde + NADPH + H+ (R01775, EC 1.1.1.3). Catalysed by homoserine dehydrogenase: RKE57_15845; bifunctional aspartokinase / homoserine dehydrogenase 1: thrA.
Step 4: L-Homoserine => O-Phospho-L-homoserine. ATP + L-Homoserine <=> ADP + O-Phospho-L-homoserine (R01771, EC 2.7.1.39). Catalysed by homoserine kinase: RKE57_09315.
Step 5: O-Phospho-L-homoserine => L-Threonine. O-Phospho-L-homoserine + H2O <=> L-Threonine + Orthophosphate (R01466, EC 4.2.3.1). Catalysed by threonine synthase: thrC (RKE57_09320).

Betaine biosynthesis, choline => betaine (module M00555, complete in this genome)
Step 1: Choline => Betaine aldehyde. Choline + Acceptor <=> Betaine aldehyde + Reduced acceptor (R01025, EC 1.1.99.1). Catalysed by choline dehydrogenase: betA (RKE57_09725).
Step 2: Betaine aldehyde => Betaine. Betaine aldehyde + NAD+ + H2O <=> Betaine + NADH + 2 H+ (R02565, EC 1.2.1.8). Catalysed by betaine-aldehyde dehydrogenase: betB (RKE57_09730). Alternatively: Betaine aldehyde + NADP+ + H2O <=> Betaine + NADPH + 2 H+ (R02566, EC 1.2.1.8). Catalysed by betaine-aldehyde dehydrogenase: betB.

Glycine cleavage system (module M00621, complete in this genome)
Step 1: Glycine + Lipoylprotein <=> [Protein]-S8-aminomethyldihydrolipoyllysine + CO2 (R03425, EC 1.4.4.2). Catalysed by glycine cleavage system P protein (glycine dehydrogenase): gcvP (RKE57_15620).
Step 2: [Protein]-S8-aminomethyldihydrolipoyllysine + Tetrahydrofolate <=> Dihydrolipoylprotein + 5,10-Methylenetetrahydrofolate + Ammonia (R04125, EC 2.1.2.10). Catalysed by glycine cleavage system T protein (aminomethyltransferase): gcvT (RKE57_15975).
Step 3: Dihydrolipoylprotein => Lipoylprotein. Dihydrolipoylprotein + NAD+ <=> Lipoylprotein + NADH + H+ (R03815, EC 1.8.1.4). Catalysed by dihydrolipoyl dehydrogenase: RKE57_05905, lpdA (RKE57_13775), lpdA (RKE57_18340).
Step 4: From the substrate of step 2: Glycine + Tetrahydrofolate => Ammonia + 5,10-Methylenetetrahydrofolate. Glycine + Tetrahydrofolate + NAD+ <=> 5,10-Methylenetetrahydrofolate + Ammonia + CO2 + NADH + H+ (R01221, EC 1.4.1.27). Catalysed by glycine cleavage system P protein (glycine dehydrogenase): gcvP; dihydrolipoyl dehydrogenase: RKE57_05905, lpdA; glycine cleavage system T protein (aminomethyltransferase): gcvT; glycine cleavage system H protein: gcvH (RKE57_15970).

Cysteine biosynthesis, homocysteine + serine => cysteine (module M00338, complete in this genome)
Step 1: L-Serine + L-Homocysteine => L-Cystathionine. L-Serine + L-Homocysteine <=> L-Cystathionine + H2O (R01290, EC 4.2.1.22). Catalysed by cystathionine beta-synthase: RKE57_02315.
Step 2: L-Cystathionine <=> L-Cysteine. L-Cystathionine + H2O <=> L-Cysteine + Ammonia + 2-Oxobutanoate (R01001, EC 4.4.1.1). Catalysed by cystathionine gamma-lyase: RKE57_02320.

Serine biosynthesis, glycerate-3P => serine (module M00020, partly present)
Step 1: 3-Phospho-D-glycerate <=> 3-Phosphonooxypyruvate. 3-Phospho-D-glycerate + NAD+ <=> 3-Phosphonooxypyruvate + NADH + H+ (R01513, EC 1.1.1.95). Catalysed by D-3-phosphoglycerate dehydrogenase / 2-oxoglutarate reductase: serA (RKE57_09500).
Step 2: 3-Phosphonooxypyruvate <=> O-Phospho-L-serine. O-Phospho-L-serine + 2-Oxoglutarate <=> 3-Phosphonooxypyruvate + L-Glutamate (R04173, EC 2.6.1.52). Catalysed by phosphoserine aminotransferase: serC (RKE57_13335).
Step 3: O-Phospho-L-serine => L-Serine. Reaction R00582. No gene is listed for this step.

Further reactions
  Glycine <=> L-Serine. 5,10-Methylenetetrahydrofolate + Glycine + H2O <=> Tetrahydrofolate + L-Serine (R00945, EC 2.1.2.1). Catalysed by glycine hydroxymethyltransferase: glyA (RKE57_02705).
  L-Serine => Pyruvate. L-Serine <=> Pyruvate + Ammonia (R00220, EC 4.3.1.17, 4.3.1.19). Catalysed by L-serine dehydratase: RKE57_15835; threonine dehydratase: RKE57_17370, RKE57_20005.
  Glycine <=> L-2-Amino-3-oxobutanoic acid. Acetyl-CoA + Glycine <=> CoA + L-2-Amino-3-oxobutanoic acid (R00371, EC 2.3.1.29). Catalysed by glycine C-acetyltransferase: kbl (RKE57_03890).
  L-Threonine => 2-Oxobutanoate. L-Threonine <=> 2-Oxobutanoate + Ammonia (R00996, EC 4.3.1.19). Catalysed by threonine dehydratase: RKE57_17370, RKE57_20005.
  L-Threonine => L-2-Amino-3-oxobutanoic acid. L-Threonine + NAD+ <=> L-2-Amino-3-oxobutanoic acid + NADH + H+ (R01465, EC 1.1.1.103). Catalysed by threonine 3-dehydrogenase: tdh (RKE57_03900).
  L-Serine <=> D-Serine (R00589, EC 5.1.1.10). Catalysed by amino-acid racemase: RKE57_14600.
  L-Serine => L-Cysteine. L-Serine + Hydrogen sulfide <=> L-Cysteine + H2O (R00891, EC 4.2.1.22). Catalysed by cystathionine beta-synthase: RKE57_02315.
  L-Serine => Phosphatidylserine. CDP-diacylglycerol + L-Serine <=> CMP + Phosphatidylserine (R01800, EC 2.7.8.8). Catalysed by CDP-diacylglycerol---serine O-phosphatidyltransferase: pssA (RKE57_02485), RKE57_12850.
  L-Serine => L-Tryptophan. L-Serine + Indoleglycerol phosphate <=> L-Tryptophan + D-Glyceraldehyde 3-phosphate + H2O (R02722, EC 4.2.1.20). Catalysed by tryptophan synthase alpha chain: trpA (RKE57_14855); tryptophan synthase beta chain: trpB (RKE57_14865).
  D-Glycerate <=> Hydroxypyruvate. D-Glycerate + NAD+ <=> Hydroxypyruvate + NADH + H+ (R01388, EC 1.1.1.81). Catalysed by glyoxylate/hydroxypyruvate/2-ketogluconate reductase: RKE57_14910.
  D-Glycerate <=> Hydroxypyruvate. D-Glycerate + NADP+ <=> Hydroxypyruvate + NADPH + H+ (R01392, EC 1.1.1.79, 1.1.1.81). Catalysed by glyoxylate/hydroxypyruvate/2-ketogluconate reductase: RKE57_14910.
  D-Glycerate => 3-Phospho-D-glycerate. ATP + D-Glycerate <=> ADP + 3-Phospho-D-glycerate (R01514, EC 2.7.1.31). Catalysed by D-glycerate 3-kinase: RKE57_15770.
  2-Phospho-D-glycerate <=> 3-Phospho-D-glycerate (R01518, EC 5.4.2.11). Catalysed by 2,3-bisphosphoglycerate-dependent phosphoglycerate mutase: gpmA (RKE57_06400).

Modules complete in this genome
  Cysteine biosynthesis, homocysteine + serine => cysteine (M00338)
  Threonine biosynthesis, aspartate => homoserine => threonine (M00018)
  Betaine biosynthesis, choline => betaine (M00555)
  Glycine cleavage system (M00621)
